Organism: Ananas comosus
Source: MapMan bin assignment (PLAZA 5.0)

Genes assigned to this bin (16):
LOC109725702 LOC109722656 Aco031754 LOC109709862 LOC109705175 Aco012822 LOC109712664 Aco008321 LOC109708104 Aco018505 LOC109713492 LOC109709604 LOC109727947 LOC109709473 LOC109725128 LOC109718273

MapMan bin: RNA biosynthesis > transcriptional regulation > transcription factor (SBP)
Identifier: 15.5.18
Parent bin: RNA biosynthesis > transcriptional regulation
